Glutathione biosynthesis in Ectocarpus siliculosus

Class: Sulfur metabolism. Proteins placed by automatic annotation (unreviewed entries).

Sub-pathway: glutathione from L-cysteine and L-glutamate
Step 1 of 2: glutamate--cysteine ligase (EC 6.3.2.2). Genes: GCL (Esi_0184_0033, D7FP20), GCL (Esi_0250_0012, D8LJD4)
  L-cysteine + L-glutamate + ATP = gamma-L-glutamyl-L-cysteine + ADP + phosphate + H(+) [RHEA:13285]
Step 2 of 2: glutathione synthase (EC 6.3.2.3). Genes: GSS (Esi_0066_0082, D8LRH4)
  gamma-L-glutamyl-L-cysteine + glycine + ATP = glutathione + ADP + phosphate + H(+) [RHEA:13557]
